Organism: Brumicola nitratireducens FR1064. Proteins placed by automatic annotation (unreviewed entries).

Sub-pathway: XMP from IMP
Step 1 of 1: IMP dehydrogenase (EC 1.1.1.205). Genes: guaB (GNIT_1035, G4QK50)
  IMP + NAD(+) + H2O = XMP + NADH + H(+) [RHEA:11708]

Pathway: XMP biosynthesis via de novo pathway (purine metabolism) in Brumicola nitratireducens FR1064.
